Purine nucleoside salvage in Trichinella murrelli

Class: Purine metabolism. Proteins placed by automatic annotation (unreviewed entries).

Member: purine-nucleoside phosphorylase (EC 2.4.2.1). Genes: punA (T05_6441, A0A0V0U4B7), T05_14630 (A0A0V0UAL5)
  guanosine + phosphate = alpha-D-ribose 1-phosphate + guanine [RHEA:13233]
  inosine + phosphate = alpha-D-ribose 1-phosphate + hypoxanthine [RHEA:27646]
  2'-deoxyinosine + phosphate = 2-deoxy-alpha-D-ribose 1-phosphate + hypoxanthine [RHEA:27750]
  2'-deoxyguanosine + phosphate = 2-deoxy-alpha-D-ribose 1-phosphate + guanine [RHEA:27738]
Member: purine-nucleoside phosphorylase (EC 2.4.2.1). Genes: punA (T05_15863, A0A0V0U913)
  inosine + phosphate = alpha-D-ribose 1-phosphate + hypoxanthine [RHEA:27646]
  guanosine + phosphate = alpha-D-ribose 1-phosphate + guanine [RHEA:13233]
  2'-deoxyinosine + phosphate = 2-deoxy-alpha-D-ribose 1-phosphate + hypoxanthine [RHEA:27750]
  2'-deoxyguanosine + phosphate = 2-deoxy-alpha-D-ribose 1-phosphate + guanine [RHEA:27738]
